# Non-homologous end-joining - Macrobrachium rosenbergii (giant freshwater prawn)
KEGG pathway mrj03450
Organism: Macrobrachium rosenbergii (giant freshwater prawn) (Eukaryotes > Animals > other Arthropods > Crustaceans)
Genes are placed on KEGG's reference pathway by orthology. The organism may not use every step.
Only part of this genome's gene assignments is listed here.
Class: Genetic Information Processing > Replication and repair

Genes
136840760: DNA polymerase lambda-like isoform X1 [K03512; EC 2.7.7.7, 4.2.99.-]
136838621: DNA-directed DNA\/RNA polymerase mu-like isoform X1 [K03513; EC 2.7.7.7]
Fen1 (136830649): flap endonuclease-1 [K04799; EC 3.1.-.-]
136847683: LOW QUALITY PROTEIN: DNA-dependent protein kinase catalytic subunit-like [K06642; EC 2.7.11.1]
DNAlig4 (136830765): (RefSeq) DNA ligase 4 [K10777; EC 6.5.1.1]
mre11 (136853525): double-strand break repair protein MRE11 [K10865]
rad50 (136832272): DNA repair protein RAD50 [K10866; EC 3.6.-.-]
Irbp (136833677): ATP-dependent DNA helicase 2 subunit 1 [K10884]
Ku80 (136849121): ATP-dependent DNA helicase 2 subunit 2 [K10885]
136850625: DNA cross-link repair 1C protein [K10887; EC 3.1.-.-]
